Organism: Sphingopyxis alaskensis RB2256. Proteins placed by automatic annotation (unreviewed entries).

Sub-pathway: GMP from XMP (L-Gln route)
Step 1 of 1: GMP synthase (glutamine-hydrolyzing) (EC 6.3.5.2). Genes: guaA (Sala_0634, Q1GVG7)
  XMP + L-glutamine + ATP + H2O = GMP + L-glutamate + AMP + diphosphate + 2 H(+) [RHEA:11680]

Pathway: GMP biosynthesis (purine metabolism) in Sphingopyxis alaskensis RB2256.
